IMP biosynthesis via de novo pathway in Streptomyces clavuligerus

Class: Purine metabolism. Proteins placed by automatic annotation (unreviewed entries).

Sub-pathway: IMP from 5-formamido-1-(5-phospho-D-ribosyl)imidazole-4-carboxamide
Step 1 of 1: IMP cyclohydrolase (EC 3.5.4.10); phosphoribosylaminoimidazolecarboxamide formyltransferase (EC 2.1.2.3). Genes: purH (SCLAV_3736, E2Q393)
  IMP + H2O = 5-formamido-1-(5-phospho-D-ribosyl)imidazole-4-carboxamide [RHEA:18445]
  (6R)-10-formyltetrahydrofolate + 5-amino-1-(5-phospho-beta-D-ribosyl)imidazole-4-carboxamide = 5-formamido-1-(5-phospho-D-ribosyl)imidazole-4-carboxamide + (6S)-5,6,7,8-tetrahydrofolate [RHEA:22192]

Sub-pathway: N(1)-(5-phospho-D-ribosyl)glycinamide from 5-phospho-alpha-D-ribose 1-diphosphate
Step 1 of 2: amidophosphoribosyltransferase (EC 2.4.2.14). Genes: purF (SCLAV_3105, E2PXT6)
  5-phospho-beta-D-ribosylamine + L-glutamate + diphosphate = 5-phospho-alpha-D-ribose 1-diphosphate + L-glutamine + H2O [RHEA:14905]
Step 2 of 2: phosphoribosylamine--glycine ligase (EC 6.3.4.13). Genes: purD (SCLAV_3089, B5GT67)
  5-phospho-beta-D-ribosylamine + glycine + ATP = N(1)-(5-phospho-beta-D-ribosyl)glycinamide + ADP + phosphate + H(+) [RHEA:17453]

Sub-pathway: N(2)-formyl-N(1)-(5-phospho-D-ribosyl)glycinamide from N(1)-(5-phospho-D-ribosyl)glycinamide (10-formyl THF route)
Step 1 of 1: phosphoribosylglycinamide formyltransferase 1 (EC 2.1.2.2). Genes: purN (SCLAV_3735, E2Q392)
  N(1)-(5-phospho-beta-D-ribosyl)glycinamide + (6R)-10-formyltetrahydrofolate = N(2)-formyl-N(1)-(5-phospho-beta-D-ribosyl)glycinamide + (6S)-5,6,7,8-tetrahydrofolate + H(+) [RHEA:15053]

Sub-pathway: 5-amino-1-(5-phospho-D-ribosyl)imidazole from N(2)-formyl-N(1)-(5-phospho-D-ribosyl)glycinamide
Step 1 of 2: phosphoribosylformylglycinamidine synthase (EC 6.3.5.3). Genes: purS (SCLAV_3098, E2PXS9), purL (SCLAV_3100, E2PXT1)
  N(2)-formyl-N(1)-(5-phospho-beta-D-ribosyl)glycinamide + L-glutamine + ATP + H2O = 2-formamido-N(1)-(5-O-phospho-beta-D-ribosyl)acetamidine + L-glutamate + ADP + phosphate + H(+) [RHEA:17129]
Step 1 of 2: phosphoribosylformylglycinamidine synthase (EC 6.3.5.3); glutaminase (EC 3.5.1.2). Genes: purQ (SCLAV_3099, B5GT55)
  N(2)-formyl-N(1)-(5-phospho-beta-D-ribosyl)glycinamide + L-glutamine + ATP + H2O = 2-formamido-N(1)-(5-O-phospho-beta-D-ribosyl)acetamidine + L-glutamate + ADP + phosphate + H(+) [RHEA:17129]
  L-glutamine + H2O = L-glutamate + NH4(+) [RHEA:15889]
Step 2 of 2: phosphoribosylformylglycinamidine cyclo-ligase (EC 6.3.3.1). Genes: purM (SCLAV_3106, B5GT48)
  2-formamido-N(1)-(5-O-phospho-beta-D-ribosyl)acetamidine + ATP = 5-amino-1-(5-phospho-beta-D-ribosyl)imidazole + ADP + phosphate + H(+) [RHEA:23032]

Sub-pathway: 5-amino-1-(5-phospho-D-ribosyl)imidazole-4-carboxylate from 5-amino-1-(5-phospho-D-ribosyl)imidazole (N5-CAIR route)
Step 1 of 2: 5-(carboxyamino)imidazole ribonucleotide synthase (EC 6.3.4.18). Genes: purK (SCLAV_2161, B5GXT9)
  5-amino-1-(5-phospho-beta-D-ribosyl)imidazole + hydrogencarbonate + ATP = 5-carboxyamino-1-(5-phospho-D-ribosyl)imidazole + ADP + phosphate + 2 H(+) [RHEA:19317]
Step 2 of 2: 5-(carboxyamino)imidazole ribonucleotide mutase (EC 5.4.99.18). Genes: purE (SCLAV_2160, B5GXU0)
  5-carboxyamino-1-(5-phospho-D-ribosyl)imidazole + H(+) = 5-amino-1-(5-phospho-D-ribosyl)imidazole-4-carboxylate [RHEA:13193]

Sub-pathway: 5-amino-1-(5-phospho-D-ribosyl)imidazole-4-carboxamide from 5-amino-1-(5-phospho-D-ribosyl)imidazole-4-carboxylate
Step 1 of 2: phosphoribosylaminoimidazolesuccinocarboxamide synthase (EC 6.3.2.6). Genes: SCLAV_1876 (B5GV74), purC (SCLAV_3092, E2PXS3)
  5-amino-1-(5-phospho-D-ribosyl)imidazole-4-carboxylate + L-aspartate + ATP = (2S)-2-[5-amino-1-(5-phospho-beta-D-ribosyl)imidazole-4-carboxamido]succinate + ADP + phosphate + 2 H(+) [RHEA:22628]
Step 2 of 2: adenylosuccinate lyase (EC 4.3.2.2). Genes: SCLAV_0540 (E2Q9J6)
  N(6)-(1,2-dicarboxyethyl)-AMP = fumarate + AMP [RHEA:16853]
  (2S)-2-[5-amino-1-(5-phospho-beta-D-ribosyl)imidazole-4-carboxamido]succinate = 5-amino-1-(5-phospho-beta-D-ribosyl)imidazole-4-carboxamide + fumarate [RHEA:23920]

Sub-pathway: formate from 10-formyl-5,6,7,8-tetrahydrofolate
Step 1 of 1: formyltetrahydrofolate deformylase (EC 3.5.1.10). Genes: purU (SCLAV_3426, E2Q078)
  (6R)-10-formyltetrahydrofolate + H2O = (6S)-5,6,7,8-tetrahydrofolate + formate + H(+) [RHEA:19833]
